Arginine biosynthesis - Mycolicibacterium senegalense
KEGG pathway msen00220
Organism: Mycolicibacterium senegalense (Prokaryotes > Bacteria > Actinomycetota > Mycolicibacterium)
Derived from the reference map by orthology, which does not show that the pathway is active here.
Class: Metabolism > Amino acid metabolism

## Ornithine-ammonia cycle (module M00978, complete in this genome)
1. Ammonia => L-Glutamine. ATP + L-Glutamate + Ammonia <=> ADP + Orthophosphate + L-Glutamine (R00253, EC 6.3.1.2). Catalysed by glutamine synthetase: K3U95_13700, glnA (K3U95_15725), glnA (K3U95_15755), K3U95_17575, glnT (K3U95_26860), K3U95_02290, K3U95_06955.
2. L-Glutamine => Carbamoyl phosphate. 2 ATP + L-Glutamine + HCO3- + H2O <=> 2 ADP + Orthophosphate + L-Glutamate + Carbamoyl phosphate (R00575, EC 6.3.5.5). Catalysed by carbamoyl-phosphate synthase large subunit: carB (K3U95_11525); carbamoyl-phosphate synthase small subunit: carA (K3U95_11520).
3. Carbamoyl phosphate => L-Citrulline. Carbamoyl phosphate + L-Ornithine <=> Orthophosphate + L-Citrulline (R01398, EC 2.1.3.3). Catalysed by ornithine carbamoyltransferase: argF (K3U95_14575).
4. L-Citrulline => N-(L-Arginino)succinate. ATP + L-Citrulline + L-Aspartate <=> AMP + Diphosphate + N-(L-Arginino)succinate (R01954, EC 6.3.4.5). Catalysed by argininosuccinate synthase: K3U95_14565.
5. N-(L-Arginino)succinate => L-Arginine. N-(L-Arginino)succinate <=> Fumarate + L-Arginine (R01086, EC 4.3.2.1). Catalysed by argininosuccinate lyase: argH (K3U95_14560).
6. L-Arginine => CO2 + Ammonia. L-Arginine + 2 H2O <=> L-Ornithine + CO2 + 2 Ammonia (R13308, EC 3.5.3.27). Catalysed by arginine dihydrolase: K3U95_06170.

## Ornithine biosynthesis, glutamate => ornithine (module M00028, complete in this genome)
1. L-Glutamate => N-Acetyl-L-glutamate. Acetyl-CoA + L-Glutamate <=> CoA + N-Acetyl-L-glutamate (R00259, EC 2.3.1.1). Catalysed by amino-acid N-acetyltransferase: K3U95_17125; glutamate N-acetyltransferase / amino-acid N-acetyltransferase: argJ (K3U95_14590); N-acetylglutamate synthase: K3U95_04100.
2. N-Acetyl-L-glutamate => N-Acetyl-L-glutamate 5-phosphate. ATP + N-Acetyl-L-glutamate <=> ADP + N-Acetyl-L-glutamate 5-phosphate (R02649, EC 2.7.2.8). Catalysed by acetylglutamate kinase: argB (K3U95_14585).
3. N-Acetyl-L-glutamate 5-phosphate => N-Acetyl-L-glutamate 5-semialdehyde. N-Acetyl-L-glutamate 5-semialdehyde + Orthophosphate + NADP+ <=> N-Acetyl-L-glutamate 5-phosphate + NADPH + H+ (R03443, EC 1.2.1.38). Catalysed by N-acetyl-gamma-glutamyl-phosphate reductase: argC (K3U95_14595).
4. N-Acetyl-L-glutamate 5-semialdehyde => N-Acetylornithine. N-Acetylornithine + 2-Oxoglutarate <=> N-Acetyl-L-glutamate 5-semialdehyde + L-Glutamate (R02283, EC 2.6.1.11). Catalysed by acetylornithine/N-succinyldiaminopimelate aminotransferase: K3U95_14580.
5. N-Acetylornithine <=> L-Ornithine. N-Acetylornithine + L-Glutamate <=> L-Ornithine + N-Acetyl-L-glutamate (R02282, EC 2.3.1.35). Catalysed by glutamate N-acetyltransferase / amino-acid N-acetyltransferase: argJ.

## Further reactions
* L-Glutamate <=> Ammonia. L-Glutamate + NAD+ + H2O <=> 2-Oxoglutarate + Ammonia + NADH + H+ (R00243, EC 1.4.1.2). Catalysed by glutamate dehydrogenase: K3U95_10055, K3U95_02700.
* L-Glutamate <=> Ammonia. L-Glutamate + NADP+ + H2O <=> 2-Oxoglutarate + Ammonia + NADPH + H+ (R00248, EC 1.4.1.4). Catalysed by glutamate dehydrogenase (NADP+): gdhA (K3U95_22695).
* L-Arginine <=> L-Citrulline. L-Arginine + H2O <=> L-Citrulline + Ammonia (R00552, EC 3.5.3.6). Catalysed by arginine deiminase: arcA (K3U95_22730).
* L-Glutamine => Ammonia. L-Glutamine + H2O <=> L-Glutamate + Ammonia (R00256, EC 3.5.1.2, 6.3.5.5). Catalysed by carbamoyl-phosphate synthase large subunit: carB; carbamoyl-phosphate synthase small subunit: carA; phosphoribosylformylglycinamidine synthase subunit PurQ / glutaminase: purQ (K3U95_24560).
* Urea <=> Urea-1-carboxylate. ATP + Urea + HCO3- <=> ADP + Orthophosphate + Urea-1-carboxylate (R00774, EC 6.3.4.6). Catalysed by urea/guanidine carboxylase: K3U95_19345.
* Urea-1-carboxylate => CO2. Urea-1-carboxylate + H2O <=> 2 CO2 + 2 Ammonia (R00005, EC 3.5.1.54). Catalysed by allophanate hydrolase: atzF (K3U95_19340).
* Urea => Ammonia + HCO3-. Urea + 2 H2O <=> HCO3- + 2 Ammonia (R13420, EC 3.5.1.5). Catalysed by urease subunit alpha: K3U95_13950; urease subunit beta: K3U95_13955; urease subunit gamma: K3U95_13960.
* 2-Oxoglutarate => L-Glutamate. L-Alanine + 2-Oxoglutarate <=> Pyruvate + L-Glutamate (R00258, EC 2.6.1.2). Catalysed by alanine-synthesizing transaminase: K3U95_03325.

## Compounds on the reference map, across all species
CO2; Ammonia; L-Glutamate; 2-Oxoglutarate; L-Aspartate; L-Arginine; L-Glutamine; L-Ornithine; Urea; Fumarate; Carbamoyl phosphate; L-Citrulline; N-Acetylornithine; N-Acetyl-L-glutamate; Urea-1-carboxylate; N-Acetyl-L-glutamate 5-semialdehyde; N-(L-Arginino)succinate; N-Acetyl-L-glutamate 5-phosphate; N-Acetyl-L-citrulline; LysW-L-glutamate; LysW-L-glutamyl 5-phosphate; LysW-L-glutamate 5-semialdehyde; LysW-L-ornithine

## Modules complete in this genome
* Ornithine biosynthesis, glutamate => ornithine (M00028)
* Arginine biosynthesis, ornithine => arginine (M00844)
* Ornithine-ammonia cycle (M00978)

## Related pathways
* Citrate cycle (TCA cycle); Pyrimidine metabolism; Alanine, aspartate and glutamate metabolism; Arginine and proline metabolism; D-Amino acid metabolism; Nitrogen metabolism
